Threonine biosynthesis in Thioclava nitratireducens 25B10 4

Genome GCF_001940525.2 (Alphaproteobacteria); 2 of 3 orthologous groups present.

- SrkA, Homoserine kinase (COG2334; EC 2.7.1.39): BMG03_RS00860 (WP_075775327.1, 325 aa)
  L-homoserine + ATP = O-phospho-L-homoserine + ADP + H(+)
- ThrC, Threonine synthase (COG0498; EC 4.2.3.1): BMG03_RS03670 (WP_075775912.1, 465 aa)
  O-phospho-L-homoserine + H2O = L-threonine + phosphate
Not found in this genome: ThrB (COG0083)
